Organism: Cardamine hirsuta
Source: MapMan bin assignment (PLAZA 5.0)

Genes assigned to this bin (33):
CARHR001610 CARHR001830 CARHR009870 CARHR021280 CARHR028320 CARHR028370 CARHR028390 CARHR028400 CARHR028420 CARHR036680 CARHR055660 CARHR094790 CARHR094800 CARHR112340 CARHR120010 CARHR128170 CARHR150540 CARHR157110 CARHR157120 CARHR164920 CARHR176070 CARHR180940 CARHR222560 CARHR230900 CARHR243670
CARHR245630 CARHR247660 CARHR250060 CARHR255260 CARHR255270 CARHR258350 CARHR274030 CARHR286910

MapMan bin: Protein homeostasis > proteolysis > cysteine-type peptidase activities > C1-class protease (Papain)
Identifier: 19.4.1.1
Parent bin: Protein homeostasis > proteolysis > cysteine-type peptidase activities
